# Acarbose and validamycin biosynthesis - Corynebacterium halotolerans
KEGG pathway chn00525
Organism: Corynebacterium halotolerans (Prokaryotes > Bacteria > Actinomycetota > Corynebacterium)
Projected from a reference pathway through KEGG orthologs, so not all of it need apply to this organism.
Class: Metabolism > Biosynthesis of other secondary metabolites

Reactions
D-Glucose 1-phosphate => dTDP-glucose. dTTP + D-Glucose 1-phosphate <=> Diphosphate + dTDP-glucose (R02328, EC 2.7.7.24). Catalysed by glucose-1-phosphate thymidylyltransferase: A605_02180.
dTDP-glucose => dTDP-4-oxo-6-deoxy-D-glucose. dTDP-glucose <=> dTDP-4-oxo-6-deoxy-D-glucose + H2O (R06513, EC 4.2.1.46). Catalysed by dTDP-glucose 4,6-dehydratase: A605_02160.
